A KEGG organism pathway
Organism: Qipengyuania algicola (Prokaryotes > Bacteria > Alphaproteobacteria > Qipengyuania)
Derived from the reference map by orthology, which does not show that the pathway is active here.
Only part of this genome's gene assignments is listed here.

Reactions:
L-Asparaginyl-tRNA(Asn) => L-Aspartyl-tRNA(Asn). L-Asparaginyl-tRNA(Asn) + L-Glutamate + Orthophosphate + ADP <=> L-Aspartyl-tRNA(Asn) + L-Glutamine + ATP + H2O (R04212, EC 6.3.5.6). Catalysed by aspartyl-tRNA(Asn)/glutamyl-tRNA(Gln) amidotransferase subunit B: gatB (ACFCW2_02245).
Glutaminyl-tRNA => L-Glutamyl-tRNA(Gln). Glutaminyl-tRNA + L-Glutamate + Orthophosphate + ADP <=> L-Glutamyl-tRNA(Gln) + L-Glutamine + ATP + H2O (R03905, EC 6.3.5.7). Catalysed by aspartyl-tRNA(Asn)/glutamyl-tRNA(Gln) amidotransferase subunit B: gatB.

Other genes on the map:
ACFCW2_00435: tRNA-Tyr [K14236]

This pathway is Aminoacyl-tRNA biosynthesis - Qipengyuania algicola.
KEGG pathway qid00970
Class: Genetic Information Processing > Translation
